30 > 1 > 1 > 10 > 5
Solanum tuberosum, MapMan bin assignment (Mercator4 v7, UniTato)

Identifier: 30.1.1.10.5
Parent bin: 30 > 1 > 1 > 10

Genes assigned to this bin (2):
- Soltu.DM.02G020860
- Soltu.DM.02G020870
